Organism: Helianthus annuus
Source: MapMan bin assignment (PLAZA 5.0)

Regulatory (1):
HanXRQChr05g0154331

Regulatory (2):
HanXRQChr05g0129621, HanXRQChr16g0515921

Biogenesis GTPase (2):
HanXRQChr10g0300661, HanXRQChr01g0028391

MapMan bin: Protein biosynthesis > organelle machinery > mitochondrial ribosome > mitochondrial ribosome-associated proteins
Identifier: 17.7.1.3
Parent bin: Protein biosynthesis > organelle machinery > mitochondrial ribosome
Child terms with annotated genes: Protein biosynthesis > organelle machinery > mitochondrial ribosome > mitochondrial ribosome-associated proteins > regulatory protein (PNM1) (1); Protein biosynthesis > organelle machinery > mitochondrial ribosome > mitochondrial ribosome-associated proteins > regulatory protein (PPR336) (2); Protein biosynthesis > organelle machinery > mitochondrial ribosome > mitochondrial ribosome-associated proteins > ribosome biogenesis GTPase (SIN2) (2)
